# beta-Lactam resistance - Neisseria weaveri
KEGG pathway nwe01501
Organism: Neisseria weaveri (Prokaryotes > Bacteria > Betaproteobacteria > Neisseria)
The steps and any description are KEGG's general ones. This genome's genes are matched to them by orthology.
Class: Human Diseases > Drug resistance: antimicrobial

Interactions and regulation (reference wiring, genes placed by orthology)
  Key: -> activation, -| inhibition, => induced expression, =| repressed expression, --- binding, -+- dissociation, ..> indirect effect, -/- lost interaction, ... state change.
  beta-Lactam antibiotics -| mrcA; penA_1; penA_2; the complex of acrB + acrA + mtrE_2
  beta-Lactam antibiotics -> ampG; oppA group (oppA, oppB, oppC, gsiA_5, gsiA_4) (indirect effect)
  oppA group -> nagZ (indirect effect)
  ampG -> nagZ (indirect effect)

Genes
  ampG (SAMEA3174300_1985): AmpG protein [K08218]
  nagZ (SAMEA3174300_1158): beta-hexosaminidase [K01207; EC 3.2.1.52]
  oppA (SAMEA3174300_2044): Periplasmic oligopeptide-binding protein precursor [K15580]
  oppB (SAMEA3174300_2043): Oligopeptide transport system permease protein oppB [K15581]
  oppC (SAMEA3174300_2042): Oligopeptide transport system permease protein oppC [K15582]
  gsiA_5 (SAMEA3174300_2041): ABC transporter ATP-binding protein [K15583]
  gsiA_4 (SAMEA3174300_2040): ABC transporter ATP-binding protein [K10823]
  acrA (SAMEA3174300_1509): antibiotic resistance efflux pump component [K03585]
  acrB (SAMEA3174300_1508): antibiotic resistance efflux pump component [K18138]
  mtrE_2 (SAMEA3174300_1507): outer membrane efflux protein [K18139]
  mrcA (SAMEA3174300_1121): protein PonA [K05366; EC 2.4.99.28, 3.4.16.4]
  penA_1 (SAMEA3174300_0719): penicillin-binding protein 2 [K05515; EC 3.4.16.4]
  penA_2 (SAMEA3174300_1597): penicillin-binding protein 2 [K03587; EC 3.4.16.4]
